Organism: Marinobacter adhaerens. Proteins placed by automatic annotation (unreviewed entries).

Sub-pathway: D-alanine from L-alanine
Step 1 of 1: alanine racemase (EC 5.1.1.1). Genes: alr (HLV39_13320, A0A851I2V4)
  L-alanine = D-alanine [RHEA:20249]

Pathway: D-alanine biosynthesis (amino-acid biosynthesis) in Marinobacter adhaerens.
